Rhodotorula_diobovata_UCD-FST_08-225_GCA_006352295.1-O--247.306813908528 (zoey-rw/soil_microbe_GEMs): Exchange and demand reactions
Organism: Rhodotorula diobovata
202 reactions.

Boundary reactions, extracellular, both ways: 2-methylbutyrate; 3-methylbutanoate; 8-amino-7-oxononanoic acid zwitterion; adenine; adenosine; beta-alanine zwitterion; L-argininium; ash 1 g; L-asparagine zwitterion; L-aspartate; citrate(3-); CMP(2-); cytosine; L-cysteine zwitterion; cytidine; 2'-deoxyadenosine; 7,8-diaminononanoate cation; 2'-deoxyinosine; fumarate(2-); L-glutamine zwitterion; glycine betaine; glycolate(1-); guanosine; L-histidine zwitterion; hydroquinone; hypoxanthine; L-lysinium; maltose; 3-(methylthio)propionate; L-ornithinium(1+); phosphonatoenolpyruvate; L-phenylalanine zwitterion; keto-phenylpyruvate; hydrogenphosphate; (R)-pantothenate; pyridoxaminium(1+); pyruvate; riboflavin(1-); sphinganine(1+); succinate(2-); thymidine; L-tryptophan zwitterion; L-tyrosine zwitterion; UMP(2-); Uracil; uridine; 9H-xanthine; xanthosine; butyrate; furfuryl alcohol; (S)-lactate; isocitric acid; (R)-lactate; (9Z)-oleate; tetradecanoate; biotinate; L-methionine zwitterion; S-adenosyl-4-methylthio-2-oxobutanoate; ergosterol; docosaprenyl diphosphate; siroheme(8-); D-threitol; L-threitol; lycopene; octan-1-ol; butan-1-ol; octanoate; folate(2-); tetrahydropteroyl di-L-glutamate; 2,5-furandimethanol; (R)-3-(4-hydroxyphenyl)lactate; coniferol; guaiacol; D-alanine zwitterion; (2E)-3-(methoxycarbonyl)pent-2-enedioate; putrescine; oxaloacetate(2-); furfural; meso-butane-2,3-diol; salicyl alcohol; 2-methylbutyl acetate; 2-methylbutanal; 2-methylbutan-1-ol; 2-methylpropanal; 2-oxobutanoate; 2-phenylethanol; 3-methylbutanal; (S)-3-methyl-2-oxopentanoate; 3-methylthiopropanal; 4-ammoniobutanal; 4-aminobutanoate; (4-hydroxyphenyl)acetaldehyde; 5-amino-4-oxopentanoate; D-arabinitol; L-arabinitol; acetoacetate; acetaldehyde; ethyl acetate; N-acetyl-D-glucosamine; acetate; (R)-acetoin; 2-oxoglutarate; L-alanine zwitterion; allantoin; allantoate; S-adenosyl-L-methionine zwitterion; arbutin; betaine aldehyde; (R,R)-butane-2,3-diol; benzyl alcohol; benzaldehyde; Catechol; Chitin monomer; cholesterol ester; cholesterol; choline; carbon dioxide; L-carnitine; dihydroxyacetone; N,N-dimethylethanolamine; N,N-dimethylglycine zwitterion; dTMP(2-); dTTP(4-); epimelibiose; D-erythrose; L-erythrulose; erythritol; ethylene glycol; ethanol; iron(2+); formate; D-fructose; L-fuculose; D-galactopyranose; D-glucosamine(1+); glycolaldehyde; alpha-D-glucose; L-glutamate; glyoxylate; Glycogen C6H10O5; D-glycerate; glycerol; glycine zwitterion; water; homogentisate; 5-hydroxymethylfurfural; D-ribulose; isoamylol; isobutanol; L-isoleucine zwitterion.
Boundary reactions, extracellular, both ways: myo-inositol; L-leucine zwitterion; D-mannose; melibiitol; methanol; N-methylethanolamine; (S)-methylmalonate semialdehyde; D-mannitol; malonate semialdehyde; nitrite; ammonium; nitrate; dioxygen; phenylacetaldehyde; adenosine 3',5'-bismonophosphate(4-); phenylglyoxylate; propionate; L-proline zwitterion; D-ribitol; D-ribose; salicin; sarcosine zwitterion; D-sorbitol; L-serine zwitterion; geranylgeranyl diphosphate(3-); L-sorbopyranose; succinicate semialdehyde(1-); H+; thiamine(1+); L-threonine zwitterion; alpha,alpha-trehalose; tyraminium(1+); 2-(4-hydroxyphenyl)ethanol; Urea; L-valine zwitterion; vanillate; D-xylose; xylitol; D-xylulose; zymosterol; 2-deoxy-D-ribose 5-phosphate; O-phosphonato-L-serine; 3-phosphonato-D-glycerate(3-); AMP(2-); GMP(2-); alpha-D-glucose 1-phosphate(2-); diphosphate(3-); hexadecanal; (6S)-5-formyltetrahydrofolate; N-acetyl-L-glutamate(2-).
Boundary reactions, cytosol, leaves the system: ash 1 g; biomass 1 gDCW.